# Nutrient uptake > sulfur assimilation > sulfite detoxification

Organism: Aquilegia oxysepala
Source: MapMan bin assignment (PLAZA 5.0)

Nutrient uptake > sulfur assimilation > sulfite detoxification > sulfite oxidase (1):
Aqoxy5G03396

Identifier: 25.2.2
Parent bin: Nutrient uptake > sulfur assimilation
Child terms with annotated genes: Nutrient uptake > sulfur assimilation > sulfite detoxification > sulfite oxidase (1)
